Cytokinins-O-glucoside biosynthesis

Organism: Oryza meridionalis
Source: Plant Reactome R-OME-1119473; GO: cytokinin biosynthetic process (GO:0009691)

Inferred computationally, by protein orthology, from the curated rice pathway; names of forms and residue numbers follow that pathway's proteins.

Parent pathway: Hormone signaling, transport, and metabolism

Steps (the source gives no order):

Reaction 1: trans-zeatin+UDP-D-glucose->trans-zeatin-O-glucoside+UDP
Equation: trans-zeatin + UDP-Glc -> trans-zeatin-O-glucoside + UDP
Takes place in: cytosol
Enzyme or catalyst: Trans-zeatin O-beta-D-glucosyltransferase, trans-zeatin O-beta-D-glucosyltransferase activity (EC 2.4.1.203)
Where:
  UDP-Glc = UDP-alpha-D-glucose(2-)
  Trans-zeatin O-beta-D-glucosyltransferase = any of OMERI02G08780, OMERI03G36160, OMERI07G06870, OMERI02G16960, OMERI02G21320, OMERI02G31610, OMERI08G12060, Homologues of cytokinin-O-glucosyltransferase 2 (LOC_OS04G25800.1), OMERI02G08770, OMERI02G08810, OMERI03G16180, OMERI01G04920
  Homologues of cytokinin-O-glucosyltransferase 2 (LOC_OS04G25800.1) = any of OMERI10G14280, OMERI04G06930

Reaction 2: dihydrozeatin+UDP-D-glucose->dihydrozeatin-O-glucoside+UDP
Equation: dihydrozeatin + UDP-Glc -> dihydrozeatin-O-glucoside + UDP
Takes place in: cytosol
Enzyme or catalyst: Trans-zeatin O-beta-D-glucosyltransferase, glycosyltransferase activity (EC 2.4)

Reaction 3: cis-zeatin+UDP-D-glucose->cis-zeatin-O-glucoside+UDP
Equation: cis-zeatin + UDP-Glc -> cis-zeatin-O-glucoside + UDP
Takes place in: cytosol
Enzyme or catalyst: Cis-zeatin O-beta-D-glucosyltransferase, cis-zeatin O-beta-D-glucosyltransferase activity (EC 2.4.1.215)
Where:
  Cis-zeatin O-beta-D-glucosyltransferase = any of OMERI02G08780, OMERI03G36160, OMERI02G16960, OMERI02G21320, OMERI02G31610, OMERI08G12060, Homologues of cytokinin-O-glucosyltransferase 2 (LOC_OS04G25800.1), OMERI02G08770, OMERI02G08810, OMERI03G16180, OMERI01G04920

Reaction 4: dihydrozeatin-9-N-glucoside+UDP-D-glucose->dihydrozeatin-9-N-glucoside-O-glucoside+UDP
Equation: dihydrozeatin-9-N-glucoside + UDP-Glc -> dihydrozeatin-9-N-glucoside-O-glucoside + UDP
Takes place in: cytosol
Enzyme or catalyst: Trans-zeatin O-beta-D-glucosyltransferase, glycosyltransferase activity (EC 2.4)
Where:
  dihydrozeatin-9-N-glucoside = 9-(alpha-D-glucosyl)dihydrozeatin

Genes (13): OMERI01G04920, OMERI02G08770, OMERI02G08780, OMERI02G08810, OMERI02G16960, OMERI02G21320, OMERI02G31610, OMERI03G16180, OMERI03G36160, OMERI04G06930, OMERI07G06870, OMERI08G12060, OMERI10G14280